1,6-anhydro-N-acetylmuramate degradation in Pseudovibrio axinellae

Class: Amino-sugar metabolism. Proteins placed by automatic annotation (unreviewed entries).

Member: anhydro-N-acetylmuramic acid kinase (EC 2.7.1.170). Genes: anmK (PsAD2_00519, A0A166AKE1)
  1,6-anhydro-N-acetyl-beta-muramate + ATP + H2O = N-acetyl-D-muramate 6-phosphate + ADP + H(+) [RHEA:24952]
